# Aminobenzoate degradation - Natrialba magadii
KEGG pathway nmg00627
Organism: Natrialba magadii (Prokaryotes > Archaea > Methanobacteriota > Natrialba)
The steps and any description are KEGG's general ones. This genome's genes are matched to them by orthology.
Class: Metabolism > Xenobiotics biodegradation and metabolism

[Reactions]
Benzoyl phosphate => Benzoate. Benzoyl phosphate + H2O <=> Benzoate + Orthophosphate (R01421, EC 3.6.1.7). Catalysed by acylphosphatase: acyP (Nmag_0520).
4-Hydroxyphenylglyoxylate => 4-Hydroxybenzaldehyde. 4-Hydroxyphenylglyoxylate <=> 4-Hydroxybenzaldehyde + CO2 (R02672, EC 4.1.1.7). Catalysed by benzoylformate decarboxylase: Nmag_0092, Nmag_0534, Nmag_1115.
alpha-Oxo-benzeneacetic acid => Benzaldehyde. alpha-Oxo-benzeneacetic acid <=> Benzaldehyde + CO2 (R01764, EC 4.1.1.7). Catalysed by benzoylformate decarboxylase: Nmag_0092, Nmag_0534, Nmag_1115.
Benzamide => Benzoate. Benzamide + H2O <=> Benzoate + Ammonia (R05590, EC 3.5.1.4). Catalysed by amidase: Nmag_0670, Nmag_0671, Nmag_1205, Nmag_2843, Nmag_3866.
